Glycine, serine and threonine metabolism - Lentzea guizhouensis
KEGG pathway led00260
Organism: Lentzea guizhouensis (Prokaryotes > Bacteria > Actinomycetota > Lentzea)
Projected from a reference pathway through KEGG orthologs, so not all of it need apply to this organism.
Class: Metabolism > Amino acid metabolism

[Threonine biosynthesis, aspartate => homoserine => threonine (module M00018, complete in this genome)]
1) L-Aspartate => 4-Phospho-L-aspartate. ATP + L-Aspartate <=> ADP + 4-Phospho-L-aspartate (R00480, EC 2.7.2.4). Catalysed by aspartate kinase: BBK82_13225, BBK82_37150.
2) 4-Phospho-L-aspartate => L-Aspartate 4-semialdehyde. L-Aspartate 4-semialdehyde + Orthophosphate + NADP+ <=> 4-Phospho-L-aspartate + NADPH + H+ (R02291, EC 1.2.1.11). Catalysed by aspartate-semialdehyde dehydrogenase: BBK82_13220.
3) L-Aspartate 4-semialdehyde <=> L-Homoserine. L-Homoserine + NAD+ <=> L-Aspartate 4-semialdehyde + NADH + H+ (R01773, EC 1.1.1.3). Catalysed by homoserine dehydrogenase: BBK82_20550. Alternatively: L-Homoserine + NADP+ <=> L-Aspartate 4-semialdehyde + NADPH + H+ (R01775, EC 1.1.1.3). Catalysed by homoserine dehydrogenase: BBK82_20550.
4) L-Homoserine => O-Phospho-L-homoserine. ATP + L-Homoserine <=> ADP + O-Phospho-L-homoserine (R01771, EC 2.7.1.39). Catalysed by homoserine kinase: BBK82_20560.
5) O-Phospho-L-homoserine => L-Threonine. O-Phospho-L-homoserine + H2O <=> L-Threonine + Orthophosphate (R01466, EC 4.2.3.1). Catalysed by threonine synthase: BBK82_04325, BBK82_20555, BBK82_08800.

[Serine biosynthesis, glycerate-3P => serine (module M00020, complete in this genome)]
1) 3-Phospho-D-glycerate <=> 3-Phosphonooxypyruvate. 3-Phospho-D-glycerate + NAD+ <=> 3-Phosphonooxypyruvate + NADH + H+ (R01513, EC 1.1.1.95). Catalysed by D-3-phosphoglycerate dehydrogenase / 2-oxoglutarate reductase: BBK82_21450.
2) 3-Phosphonooxypyruvate <=> O-Phospho-L-serine. O-Phospho-L-serine + 2-Oxoglutarate <=> 3-Phosphonooxypyruvate + L-Glutamate (R04173, EC 2.6.1.52). Catalysed by phosphoserine aminotransferase: BBK82_11350.
3) O-Phospho-L-serine => L-Serine. O-Phospho-L-serine + H2O <=> L-Serine + Orthophosphate (R00582, EC 3.1.3.3). Catalysed by phosphoserine phosphatase: BBK82_06250.

[Glycine cleavage system (module M00621, complete in this genome)]
1) Glycine + Lipoylprotein <=> [Protein]-S8-aminomethyldihydrolipoyllysine + CO2 (R03425, EC 1.4.4.2). Catalysed by glycine cleavage system P protein (glycine dehydrogenase): BBK82_25465.
2) [Protein]-S8-aminomethyldihydrolipoyllysine + Tetrahydrofolate <=> Dihydrolipoylprotein + 5,10-Methylenetetrahydrofolate + Ammonia (R04125, EC 2.1.2.10). Catalysed by glycine cleavage system T protein (aminomethyltransferase): BBK82_23640.
3) Dihydrolipoylprotein => Lipoylprotein. Dihydrolipoylprotein + NAD+ <=> Lipoylprotein + NADH + H+ (R03815, EC 1.8.1.4). Catalysed by dihydrolipoyl dehydrogenase: BBK82_02395, BBK82_20590.
4) From the substrate of step 2: Glycine + Tetrahydrofolate => Ammonia + 5,10-Methylenetetrahydrofolate. Glycine + Tetrahydrofolate + NAD+ <=> 5,10-Methylenetetrahydrofolate + Ammonia + CO2 + NADH + H+ (R01221, EC 1.4.1.27). Catalysed by glycine cleavage system P protein (glycine dehydrogenase): BBK82_25465; dihydrolipoyl dehydrogenase: BBK82_02395, BBK82_20590; glycine cleavage system T protein (aminomethyltransferase): BBK82_23640; glycine cleavage system H protein: BBK82_19730, BBK82_25435.

[Cysteine biosynthesis, homocysteine + serine => cysteine (module M00338, complete in this genome)]
1) L-Serine + L-Homocysteine => L-Cystathionine. L-Serine + L-Homocysteine <=> L-Cystathionine + H2O (R01290, EC 4.2.1.22). Catalysed by cystathionine beta-synthase: BBK82_10065.
2) L-Cystathionine <=> L-Cysteine. L-Cystathionine + H2O <=> L-Cysteine + Ammonia + 2-Oxobutanoate (R01001, EC 4.4.1.1). Catalysed by cystathionine gamma-lyase: BBK82_21590.

[Betaine degradation, bacteria, betaine => pyruvate (module M00975, partly present)]
1) Betaine => N,N-Dimethylglycine. Reaction R13016. No gene is listed for this step.
2) N,N-Dimethylglycine => Sarcosine. N,N-Dimethylglycine + Tetrahydrofolate + Oxygen <=> Sarcosine + 5,10-Methylenetetrahydrofolate + Hydrogen peroxide (R01564, EC 1.5.3.10). Catalysed by dimethylglycine oxidase: BBK82_00765.
3) Sarcosine => Glycine. Sarcosine + H2O + Oxygen <=> Glycine + Formaldehyde + Hydrogen peroxide (R00610, EC 1.5.3.1). Catalysed by sarcosine oxidase, subunit beta: BBK82_37370; sarcosine oxidase, subunit delta: BBK82_37365; sarcosine oxidase, subunit gamma: BBK82_37355. Alternatively: Sarcosine + Tetrahydrofolate + Oxygen <=> Glycine + 5,10-Methylenetetrahydrofolate + Hydrogen peroxide (R12967, EC 1.5.3.24). Catalysed by sarcosine oxidase, subunit beta: BBK82_37370; sarcosine oxidase, subunit delta: BBK82_37365; sarcosine oxidase, subunit gamma: BBK82_37355.
4) Glycine <=> L-Serine. 5,10-Methylenetetrahydrofolate + Glycine + H2O <=> Tetrahydrofolate + L-Serine (R00945, EC 2.1.2.1). Catalysed by glycine hydroxymethyltransferase: BBK82_23645, glyA (BBK82_15475).
5) L-Serine => Pyruvate. L-Serine <=> Pyruvate + Ammonia (R00220, EC 4.3.1.17, 4.3.1.19). Catalysed by L-serine dehydratase: BBK82_19735; threonine dehydratase: BBK82_21275, BBK82_12015, BBK82_33405, BBK82_46820.

[Further reactions]
Betaine aldehyde => Betaine. Betaine aldehyde + NAD+ + H2O <=> Betaine + NADH + 2 H+ (R02565, EC 1.2.1.8). Catalysed by betaine-aldehyde dehydrogenase: BBK82_25330, BBK82_00785.
Betaine aldehyde => Betaine. Betaine aldehyde + NADP+ + H2O <=> Betaine + NADPH + 2 H+ (R02566, EC 1.2.1.8). Catalysed by betaine-aldehyde dehydrogenase: BBK82_25330, BBK82_00785.
L-Threonine <=> Glycine. L-Threonine <=> Glycine + Acetaldehyde (R00751, EC 4.1.2.48). Catalysed by threonine aldolase: BBK82_40835.
Glycine <=> L-2-Amino-3-oxobutanoic acid. Acetyl-CoA + Glycine <=> CoA + L-2-Amino-3-oxobutanoic acid (R00371, EC 2.3.1.29). Catalysed by glycine C-acetyltransferase: BBK82_14745.
Aminoacetone => Methylglyoxal. Aminoacetone + H2O + Oxygen <=> Methylglyoxal + Ammonia + Hydrogen peroxide (R02529, EC 1.4.3.4). Catalysed by monoamine oxidase: BBK82_41435.
Glycine => Guanidinoacetate. L-Arginine + Glycine <=> L-Ornithine + Guanidinoacetate (R00565, EC 2.1.4.1). Catalysed by glycine amidinotransferase: BBK82_35685.
Glycine <=> L-Allothreonine. L-Allothreonine <=> Glycine + Acetaldehyde (R06171, EC 4.1.2.48). Catalysed by threonine aldolase: BBK82_40835.
L-Threonine => 2-Oxobutanoate. L-Threonine <=> 2-Oxobutanoate + Ammonia (R00996, EC 4.3.1.19). Catalysed by threonine dehydratase: BBK82_21275, BBK82_12015, BBK82_33405, BBK82_46820.
L-Threonine => L-2-Amino-3-oxobutanoic acid. L-Threonine + NAD+ <=> L-2-Amino-3-oxobutanoic acid + NADH + H+ (R01465, EC 1.1.1.103). Catalysed by threonine 3-dehydrogenase: BBK82_14750.
L-Serine <=> D-Serine (R00589, EC 5.1.1.10). Catalysed by amino-acid racemase: BBK82_36510.
L-Serine => L-Cysteine. L-Serine + Hydrogen sulfide <=> L-Cysteine + H2O (R00891, EC 4.2.1.22). Catalysed by cystathionine beta-synthase: BBK82_10065.
L-Serine => Phosphatidylserine. CDP-diacylglycerol + L-Serine <=> CMP + Phosphatidylserine (R01800, EC 2.7.8.8). Catalysed by CDP-diacylglycerol---serine O-phosphatidyltransferase: BBK82_11880.
L-Serine => L-Tryptophan. L-Serine + Indoleglycerol phosphate <=> L-Tryptophan + D-Glyceraldehyde 3-phosphate + H2O (R02722, EC 4.2.1.20). Catalysed by tryptophan synthase alpha chain: BBK82_23355; tryptophan synthase beta chain: BBK82_23350, BBK82_41990; tryptophan synthase beta chain: BBK82_26270.
D-Glycerate => 2-Phospho-D-glycerate. D-Glycerate + ATP <=> 2-Phospho-D-glycerate + ADP (R08572, EC 2.7.1.165). Catalysed by glycerate 2-kinase: BBK82_02320, BBK82_29400.
2-Phospho-D-glycerate <=> 3-Phospho-D-glycerate (R01518, EC 5.4.2.11). Catalysed by 2,3-bisphosphoglycerate-dependent phosphoglycerate mutase: BBK82_16740, BBK82_17495.

[Modules complete in this genome]
Serine biosynthesis, glycerate-3P => serine (M00020)
Cysteine biosynthesis, homocysteine + serine => cysteine (M00338)
Threonine biosynthesis, aspartate => homoserine => threonine (M00018)
Glycine cleavage system (M00621)
